Folate metabolism in Bacillus megaterium WSH 002
Subsystem of AGORA2 Bacillus megaterium WSH 002, a genome-scale metabolic model of Bacillus megaterium WSH 002, version 2.01. It holds 25 reactions and 24 genes.

reaction | equation | compartment | EC | gene rule | PMID
ADCS: 4-amino-4-deoxychorismate synthase | chorismate + L-glutamine => 4-amino-4-deoxychorismate + L-glutamate | cytosol | 2.6.1.85 | 1006007.3.5231_21.peg or 1006007.3.5232_22.peg | -
ADCL: 4-aminobenzoate synthase | 4-amino-4-deoxychorismate => 4-Aminobenzoate + proton + Pyruvate | cytosol | 4.1.3.38 | 1006007.3.5230.peg | -
DHPS: dihydropteroate synthase | 2-Amino-4-hydroxy-6-hydroxymethyl-7,8-dihydropteridine + 4-Aminobenzoate => Dihydropteroate + Water | cytosol | 2.5.1.15 | BMWSH_RS21010 | -
DHFS: dihydrofolate synthase | ATP + Dihydropteroate + L-glutamate => ADP + 7,8-Dihydrofolate + proton + hydrogenphosphate | cytosol | 6.3.2.12 | 1006007.3.596_11_19.peg | -
DHFOR2: dihydrofolate reductase | 7,8-Dihydrofolate + Nicotinamide adenine dinucleotide phosphate <=> Folate + Nicotinamide adenine dinucleotide phosphate - reduced | cytosol | 1.5.1.3 | BMWSH_RS09650 or BMWSH_RS06055 | -
DHFR: Dihydrofolate Reductase | 7,8-Dihydrofolate + proton + Nicotinamide adenine dinucleotide phosphate - reduced <=> Nicotinamide adenine dinucleotide phosphate + 5,6,7,8-Tetrahydrofolate | cytosol | 1.5.1.3 | 1006007.3.1228_12.peg or 1006007.3.2017_12.peg | -
FPGS_tm: TetrahydrofolateL-glutamate gamma-ligase (ADP-forming) | ATP + L-glutamate + 5,6,7,8-Tetrahydrofolate => ADP + proton + hydrogenphosphate + Tetrahydrofolyl-[Glu](2) | cytosol | 6.3.2.17 | 1006007.3.596_11_19.peg | -
FTHFL: Formate-Tetrahydrofolate Ligase | ATP + Formate + 5,6,7,8-Tetrahydrofolate => 10-Formyltetrahydrofolate + ADP + hydrogenphosphate | cytosol | 6.3.2.17 | BMWSH_RS15820 | -
FPGS7: Folylpolyglutamate Synthetase (10Fthf) | 10-Formyltetrahydrofolate + ATP + 4 L-glutamate => 10-formyltetrahydrofolate-[Glu](5) + ADP + 3 Water + proton + hydrogenphosphate | cytosol | 6.3.2.17 | BMWSH_RS03020 and BMWSH_RS03020 | -
FTHFD: formyltetrahydrofolate deformylase | 10-Formyltetrahydrofolate + Water => Formate + proton + 5,6,7,8-Tetrahydrofolate | cytosol | 3.5.1.10 | BMWSH_RS06045 | -
GLUFORT: Glutamate formiminotransferase (EC 2.1.2.5) @ Glutamate formyltransferase | 5-Formiminotetrahydrofolate + L-glutamate <=> N-Formimidoyl-L-glutamate + proton + 5,6,7,8-Tetrahydrofolate | cytosol | 2.1.2.5 | - | -
MTHFC: Methenyltetrahydrofolate Cyclohydrolase | Water + 5,10-Methenyltetrahydrofolate <=> 10-Formyltetrahydrofolate + proton | cytosol | 3.5.4.9 | BMWSH_RS15820 | -
FOLD3: dihydropteroate synthase | 2-Amino-4-hydroxy-6-hydroxymethyl-7,8-dihydropteridine diphosphate + 4-Aminobenzoate => Dihydropteroate + Diphosphate | cytosol | 2.5.1.15 | 1006007.3.4508.peg | -
AKP1: alkaline phosphatase (Dihydroneopterin) | 7,8-dihydroneopterin 3-triphosphate(4-) + 3 Water => Dihydroneopterin + 2 proton + 3 hydrogenphosphate | cytosol | 3.1.3.1 | BMWSH_RS19080 or BMWSH_RS00180 or BMWSH_RS10810 | -
DHNPA: dihydroneopterin aldolase | Dihydroneopterin => 2-Amino-4-hydroxy-6-hydroxymethyl-7,8-dihydropteridine + glycolaldehyde | cytosol | 4.1.2.25 | 1006007.3.5229_7.peg | -
HPPK: 2-amino-4-hydroxy-6-hydroxymethyldihydropteridine diphosphokinase | 2-Amino-4-hydroxy-6-hydroxymethyl-7,8-dihydropteridine + ATP => 2-Amino-4-hydroxy-6-hydroxymethyl-7,8-dihydropteridine diphosphate + AMP + proton | cytosol | 2.7.6.3 | 1006007.3.5228.peg | -
DAPMDH: Meso-diaminopimelate D-dehydrogenase | meso-2,6-Diaminoheptanedioate + Water + Nicotinamide adenine dinucleotide phosphate <=> proton + L-2-Amino-6-oxopimelate + Nicotinamide adenine dinucleotide phosphate - reduced + Ammonium | cytosol | 1.4.1.16 | 1006007.3.2973.peg or 1006007.3.892.peg | -
DNTPPA: Dihydroneopterin triphosphate pyrophosphatase | 7,8-dihydroneopterin 3-triphosphate(4-) + Water => Dihydroneopterin monophosphate + proton + Diphosphate | cytosol | 3.6.1.- | - | -
DNMPPA: Dihydroneopterin monophosphate dephosphorylase | Dihydroneopterin monophosphate + Water => Dihydroneopterin + hydrogenphosphate | cytosol | 3.6.1.- | - | -
FTHFCL: 5-Formethyltetrahydrofolate Cyclo-Ligase | 5-formyltetrahydrofolate(2-) + ATP => ADP + 5,10-Methenyltetrahydrofolate + hydrogenphosphate | cytosol | 6.3.3.2 | BMWSH_RS03830 | -
METFR: methylenetetrahydrofolate reductase NADPH2 | 5-Methyltetrahydrofolate + Nicotinamide adenine dinucleotide phosphate <=> 2 proton + 5,10-Methylenetetrahydrofolate + Nicotinamide adenine dinucleotide phosphate - reduced | cytosol | 1.5.1.20 | BMWSH_RS18735 | -
r0120: GTP 7, 8-8, 9-Dihydrolase | GTP + Water => Formamidopyrimidine nucleoside triphosphate | cytosol | 3.5.4.16 | BMWSH_RS04675 or BMWSH_RS19700 | -
r0775: Formamidopyrimidine Nucleoside Triphosphate 7, 8-8, 9-Dihydrolase | Formamidopyrimidine nucleoside triphosphate + Water => 2,5-Diaminopyrimidine nucleoside triphosphate + Formate + proton | cytosol | 3.5.4.16 | BMWSH_RS19700 or BMWSH_RS04675 | -
r0777: GTP 7, 8-8, 9-Dihydrolase | 2,5-Diaminopyrimidine nucleoside triphosphate => 2,5-Diamino-6-(5-triphosphoryl-3,4-trihydroxy-2-oxopentyl)- amino-4-oxopyrimidine | cytosol | 3.5.4.16 | BMWSH_RS04675 or BMWSH_RS19700 | -
r0708: 2-Amino-4-Hydroxy-6- (Erythro-1, 2, 3-Trihydroxypropyl) Dihydropteridine Triphosphate 7, 8-8, 9-Dihydrolase | 7,8-dihydroneopterin 3-triphosphate(4-) + Water => 2,5-Diamino-6-(5-triphosphoryl-3,4-trihydroxy-2-oxopentyl)- amino-4-oxopyrimidine | cytosol | 3.5.4.16 | BMWSH_RS04675 or BMWSH_RS19700 | -

Genes: 1006007.3.5230.peg, 1006007.3.5231_21.peg, 1006007.3.5232_22.peg, BMWSH_RS19080, BMWSH_RS00180, BMWSH_RS10810, 1006007.3.2973.peg, 1006007.3.892.peg, BMWSH_RS09650, BMWSH_RS06055, 1006007.3.1228_12.peg, 1006007.3.2017_12.peg, 1006007.3.596_11_19.peg, 1006007.3.5229_7.peg, BMWSH_RS21010, 1006007.3.4508.peg, BMWSH_RS03020, BMWSH_RS03830, BMWSH_RS06045, BMWSH_RS15820, 1006007.3.5228.peg, BMWSH_RS18735, BMWSH_RS04675, BMWSH_RS19700